Pathway: Citrate cycle (TCA cycle) - Photobacterium profundum
KEGG pathway ppr00020
Organism: Photobacterium profundum (Prokaryotes > Bacteria > other Gammaproteobacteria > Photobacterium)
Genes are placed on KEGG's reference pathway by orthology. The organism may not use every step.
Class: Metabolism > Carbohydrate metabolism

[Citrate cycle (TCA cycle, Krebs cycle) (module M00009, complete in this genome)]
1. Acetyl-CoA + Oxaloacetate <=> Citrate. Citrate + CoA <=> Acetyl-CoA + H2O + Oxaloacetate (R00351, EC 2.3.3.1, 2.3.3.5). Catalysed by citrate synthase: STY0773 (PBPRA1043); 2-methylcitrate synthase: CBU0772 (PBPRA1247), CBU0772 (PBPRB0236).
2. Citrate <=> Isocitrate. Citrate <=> cis-Aconitate + H2O (R01325, EC 4.2.1.3). Catalysed by aconitate hydratase 2 / 2-methylisocitrate dehydratase: S0117 (PBPRA3191). Then: Isocitrate <=> cis-Aconitate + H2O (R01900, EC 4.2.1.3). Catalysed by aconitate hydratase 2 / 2-methylisocitrate dehydratase: S0117. Alternatively: Citrate <=> Isocitrate (R01324, EC 4.2.1.3). Catalysed by aconitate hydratase 2 / 2-methylisocitrate dehydratase: S0117.
3. Isocitrate => 2-Oxoglutarate. Isocitrate + NADP+ <=> Oxalosuccinate + NADPH + H+ (R01899, EC 1.1.1.42). Catalysed by isocitrate dehydrogenase: T1682 (PBPRA1149). Then: Oxalosuccinate <=> 2-Oxoglutarate + CO2 (R00268, EC 1.1.1.42). Catalysed by isocitrate dehydrogenase: T1682. Alternatively: Isocitrate + NADP+ <=> 2-Oxoglutarate + CO2 + NADPH + H+ (R00267, EC 1.1.1.42). Catalysed by isocitrate dehydrogenase: T1682.
4. 2-Oxoglutarate + Enzyme N6-(lipoyl)lysine => [Dihydrolipoyllysine-residue succinyltransferase] S-succinyldihydrolipoyllysine. 2-Oxoglutarate + Thiamin diphosphate <=> 3-Carboxy-1-hydroxypropyl-ThPP + CO2 (R00621, EC 1.2.4.2). Catalysed by 2-oxoglutarate dehydrogenase E1 component: T2140 (PBPRA1048). Then: 3-Carboxy-1-hydroxypropyl-ThPP + Enzyme N6-(lipoyl)lysine <=> [Dihydrolipoyllysine-residue succinyltransferase] S-succinyldihydrolipoyllysine + Thiamin diphosphate (R03316, EC 1.2.4.2). Catalysed by 2-oxoglutarate dehydrogenase E1 component: T2140. Alternatively: 2-Oxoglutarate + Enzyme N6-(lipoyl)lysine <=> [Dihydrolipoyllysine-residue succinyltransferase] S-succinyldihydrolipoyllysine + CO2 (R01700, EC 1.2.4.2). Catalysed by 2-oxoglutarate dehydrogenase E1 component: T2140.
5. [Dihydrolipoyllysine-residue succinyltransferase] S-succinyldihydrolipoyllysine <=> Succinyl-CoA + Enzyme N6-(dihydrolipoyl)lysine. Succinyl-CoA + Enzyme N6-(dihydrolipoyl)lysine <=> CoA + [Dihydrolipoyllysine-residue succinyltransferase] S-succinyldihydrolipoyllysine (R02570, EC 2.3.1.61). Catalysed by 2-oxoglutarate dehydrogenase E2 component (dihydrolipoamide succinyltransferase): SUCB (PBPRA1049).
6. Enzyme N6-(dihydrolipoyl)lysine <=> Enzyme N6-(lipoyl)lysine. Enzyme N6-(dihydrolipoyl)lysine + NAD+ <=> Enzyme N6-(lipoyl)lysine + NADH + H+ (R07618, EC 1.8.1.4). Catalysed by dihydrolipoyl dehydrogenase: NMA1142 (PBPRA0271), STM0154 (PBPRA3194).
7. Succinyl-CoA <=> Succinate. ATP + Succinate + CoA <=> ADP + Orthophosphate + Succinyl-CoA (R00405, EC 6.2.1.5). Catalysed by succinyl-CoA synthetase alpha subunit: STY0782 (PBPRA1051); succinyl-CoA synthetase beta subunit: PLU1432 (PBPRA1050).
8. Succinate <=> Fumarate. Quinone + Succinate <=> Hydroquinone + Fumarate (R02164, EC 1.3.5.1). Catalysed by succinate dehydrogenase flavoprotein subunit: YPO1111 (PBPRA1046); succinate dehydrogenase iron-sulfur subunit: STY0778 (PBPRA1047); succinate dehydrogenase cytochrome b subunit: Y3071 (PBPRA1044); succinate dehydrogenase membrane anchor subunit: YPO1110 (PBPRA1045); succinate dehydrogenase flavoprotein subunit: S4577 (PBPRA3378); succinate dehydrogenase iron-sulfur subunit: T4394 (PBPRA3379); succinate dehydrogenase subunit C: FRDC (PBPRA3380); succinate dehydrogenase subunit D: VV3100 (PBPRA3381).
9. Fumarate <=> (S)-Malate. (S)-Malate <=> Fumarate + H2O (R01082, EC 4.2.1.2). Catalysed by fumarate hydratase, class I: RS03529 (PBPRA2409); fumarate hydratase, class II: XAC1542 (PBPRB0402).
10. (S)-Malate <=> Oxaloacetate. (S)-Malate + NAD+ <=> Oxaloacetate + NADH + H+ (R00342, EC 1.1.1.37). Catalysed by malate dehydrogenase: MDH (PBPRA0391).

[Pyruvate oxidation, pyruvate => acetyl-CoA (module M00307, complete in this genome)]
1. Pyruvate + Thiamin diphosphate => 2-(alpha-Hydroxyethyl)thiamine diphosphate. Pyruvate + Thiamin diphosphate <=> 2-(alpha-Hydroxyethyl)thiamine diphosphate + CO2 (R00014, EC 1.2.4.1). Catalysed by pyruvate dehydrogenase E1 component: STM0152 (PBPRA3196).
2. 2-(alpha-Hydroxyethyl)thiamine diphosphate + Enzyme N6-(lipoyl)lysine <=> [Dihydrolipoyllysine-residue acetyltransferase] S-acetyldihydrolipoyllysine + Thiamin diphosphate (R03270, EC 1.2.4.1). Catalysed by pyruvate dehydrogenase E1 component: STM0152.
3. [Dihydrolipoyllysine-residue acetyltransferase] S-acetyldihydrolipoyllysine <=> Acetyl-CoA + Enzyme N6-(dihydrolipoyl)lysine. Acetyl-CoA + Enzyme N6-(dihydrolipoyl)lysine <=> CoA + [Dihydrolipoyllysine-residue acetyltransferase] S-acetyldihydrolipoyllysine (R02569, EC 2.3.1.12). Catalysed by pyruvate dehydrogenase E2 component (dihydrolipoyllysine-residue acetyltransferase): S0114 (PBPRA3195).
  Alternative to steps 1-3: Pyruvate => Acetyl-CoA. Pyruvate + CoA + NAD+ <=> Acetyl-CoA + CO2 + NADH + H+ (R00209, EC 1.2.1.104). Catalysed by pyruvate dehydrogenase E1 component: STM0152; dihydrolipoyl dehydrogenase: NMA1142, STM0154; pyruvate dehydrogenase E2 component (dihydrolipoyllysine-residue acetyltransferase): S0114. Alternatively: 2 Reduced ferredoxin + Acetyl-CoA + CO2 + 2 H+ <=> 2 Oxidized ferredoxin + Pyruvate + CoA (R01196, EC 1.2.7.1). Catalysed by pyruvate-ferredoxin/flavodoxin oxidoreductase: ECS2000 (PBPRA1988). Alternatively: Pyruvate + CoA + Oxidized flavodoxin <=> Acetyl-CoA + CO2 + Reduced flavodoxin (R10866, EC 1.2.8.1). Catalysed by pyruvate-ferredoxin/flavodoxin oxidoreductase: ECS2000.
4. Enzyme N6-(dihydrolipoyl)lysine <=> Enzyme N6-(lipoyl)lysine. Reaction R07618 (NMA1142, STM0154), as in step 6 of module M00009.

[Further reactions]
  Oxaloacetate => Phosphoenolpyruvate. ATP + Oxaloacetate <=> ADP + Phosphoenolpyruvate + CO2 (R00341, EC 4.1.1.49). Catalysed by phosphoenolpyruvate carboxykinase (ATP): S4341 (PBPRA3485).

[Modules complete in this genome]
  Citrate cycle, first carbon oxidation, oxaloacetate => 2-oxoglutarate (M00010)
  Citrate cycle, second carbon oxidation, 2-oxoglutarate => oxaloacetate (M00011)
  Gluconeogenesis, oxaloacetate => fructose-6P (M00003)
  Citrate cycle (TCA cycle, Krebs cycle) (M00009)
  Pyruvate oxidation, pyruvate => acetyl-CoA (M00307)
  Methylcitrate cycle (M00982)
